Clusters of the STRING functional association network
Organism: Aspergillus nidulans FGSC A4

Mixed, incl. NADH:flavin oxidoreductase / NADH oxidase family, and CRAL-TRIO lipid binding domain: ANIA_07888, ANIA_03709, ANIA_08864, ANIA_08363, ANIA_02682, ANIA_00675, ANIA_09345, ANIA_09266, ANIA_09265, ANIA_09181, ANIA_09044, ANIA_08354, sfh5, ANIA_08048, ANIA_07199, ANIA_06853, ANIA_06817, ANIA_06809, ANIA_06785, ANIA_06753, ANIA_06584, ANIA_06206, ANIA_06167, ANIA_05850, ANIA_05579, ANIA_05228, ANIA_04997, ANIA_04145, ANIA_03148, ANIA_01882, ANIA_00895, ANIA_00485, ANIA_00330, ANIA_00303, ANIA_00243, ANIA_00158
Mixed, incl. CRAL-TRIO lipid binding domain, and NADH:flavin oxidoreductase / NADH oxidase family: ANIA_03709, ANIA_08363, ANIA_00675, ANIA_09345, ANIA_09266, ANIA_09265, ANIA_09181, ANIA_09044, ANIA_08354, sfh5, ANIA_07199, ANIA_06853, ANIA_06809, ANIA_06785, ANIA_06753, ANIA_06167, ANIA_05850, ANIA_05228, ANIA_04997, ANIA_01882, ANIA_00895, ANIA_00485, ANIA_00330, ANIA_00303, ANIA_00243, ANIA_00158
NADH:flavin oxidoreductase / NADH oxidase family, and Oxidoreductase, N-terminal domain: ANIA_08363, ANIA_00675, ANIA_09345, ANIA_09181, ANIA_09044, ANIA_08354, ANIA_07199, ANIA_06753, ANIA_06167, ANIA_05228, ANIA_01882, ANIA_00895, ANIA_00330, ANIA_00243, ANIA_00158
NADPH dehydrogenase YqjM-like, and Cellular response to cadmium ion: ANIA_09181, ANIA_08354, ANIA_06753, ANIA_01882, ANIA_00158
tRNA methylation, and DUS-like, FMN-binding domain: TRM8, ANIA_10450, TSR3, ANIA_03170, ANIA_01751, ANIA_00141, ANIA_00757, ANIA_09406, ANIA_08799, trm44, ANIA_08066, ANIA_06349, ANIA_06165, ANIA_05742, ANIA_05215, ANIA_03603, ANIA_02967, TRM82, ANIA_00956, dus3, ANIA_00625
NADH:flavin oxidoreductase / NADH oxidase family, and Oxidoreductase, N-terminal domain: ANIA_09345, ANIA_09044, ANIA_07199, ANIA_06167, ANIA_05228, ANIA_00895
tRNA methylation: TRM8, ANIA_10450, ANIA_01751, ANIA_00141, ANIA_00757, ANIA_09406, ANIA_08799, ANIA_08066, ANIA_06349, ANIA_06165, ANIA_05742, ANIA_05215, ANIA_03603, TRM82, dus3, ANIA_00625
CRAL-TRIO lipid binding domain, and Fungal family of unknown function (DUF1776): ANIA_03709, ANIA_09266, ANIA_09265, sfh5, ANIA_06853, ANIA_06809, ANIA_06785, ANIA_05850, ANIA_04997, ANIA_00485, ANIA_00303
Phosphatidylinositol transfer activity, and Fungal family of unknown function (DUF1776): sfh5, ANIA_06853, ANIA_06809, ANIA_04997, ANIA_00303
tRNA methyltransferase complex, and tRNA (guanine) methyltransferase activity: TRM8, ANIA_10450, ANIA_00141, ANIA_00757, ANIA_09406, ANIA_08799, ANIA_08066, ANIA_06165, ANIA_03603, TRM82, dus3
Mixed, incl. P-type ATPase, subfamily V, and Oxidoreductase Oye-like: ANIA_08864, ANIA_02682, ANIA_08048, ANIA_06584, ANIA_05579, ANIA_03148
Protease, and Serine-type carboxypeptidase activity: ANIA_04282, ANIA_03918, ANIA_11070, ANIA_04422, ANIA_10540, ANIA_10545, ANIA_10986, ANIA_11083, ANIA_10673, ANIA_10386, ANIA_02936, ANIA_02237, ANIA_10030, ANIA_03583, prtB, bimB, alp1, ANIA_09371, ANIA_09079, ANIA_08445, ANIA_08312, ANIA_08102, ANIA_08044, AN7962, ANIA_07961, ANIA_07858, ANIA_07851, ANIA_07761, ampp, ANIA_07515, ANIA_07201, ANIA_07159, lap1, ANIA_06487, dpp4, ANIA_06399, ANIA_05677, ANIA_05317, ANIA_04810, ANIA_04318, ANIA_03959, cym1, micA, AN3393, ANIA_03321, ANIA_03020, dapB, ANIA_02903, ANIA_02804, dpp5, ANIA_01638, ANIA_01573, kex1, ANIA_01058, AN0832, ANIA_00726, pepP
Mixed, incl. Aminopeptidase, and Peptidase S8/S53 domain: ANIA_04282, ANIA_03918, ANIA_11070, ANIA_04422, ANIA_10540, ANIA_10545, ANIA_10986, ANIA_11083, ANIA_10673, ANIA_02936, ANIA_10030, ANIA_03583, prtB, bimB, alp1, ANIA_09079, ANIA_08445, ANIA_08312, ANIA_08044, AN7962, ANIA_07961, ampp, ANIA_07515, ANIA_07201, ANIA_07159, lap1, dpp4, ANIA_06399, ANIA_05677, ANIA_04810, ANIA_04318, ANIA_03959, cym1, micA, AN3393, ANIA_03020, dapB, ANIA_02903, dpp5, ANIA_01638, kex1, AN0832, ANIA_00726, pepP
Mixed, incl. Aminopeptidase, and Peptidase S8/S53 domain: ANIA_04282, ANIA_03918, ANIA_11070, ANIA_04422, ANIA_10986, ANIA_11083, ANIA_10673, ANIA_02936, ANIA_10030, ANIA_03583, prtB, bimB, alp1, ANIA_08445, ANIA_08312, ANIA_08044, AN7962, ANIA_07961, ampp, ANIA_07515, ANIA_07201, ANIA_07159, lap1, dpp4, ANIA_06399, ANIA_04810, ANIA_03959, cym1, micA, AN3393, ANIA_03020, dapB, ANIA_02903, dpp5, ANIA_01638, kex1, AN0832, ANIA_00726, pepP
Mixed, incl. Aminopeptidase, and Peptidase S8/S53 domain: ANIA_04282, ANIA_03918, ANIA_10986, ANIA_11083, ANIA_03583, prtB, alp1, ANIA_08445, ANIA_08312, AN7962, ANIA_07961, ampp, ANIA_07515, ANIA_07201, ANIA_07159, lap1, dpp4, ANIA_06399, ANIA_04810, ANIA_03959, cym1, micA, AN3393, ANIA_03020, dpp5, ANIA_01638, AN0832, ANIA_00726, pepP
Sedolisin domain, and Metalloexopeptidase activity: ANIA_03918, ANIA_10986, ANIA_11083, prtB, ampp, ANIA_07515, ANIA_07201, ANIA_07159, ANIA_06399, ANIA_04810, cym1, ANIA_03020, ANIA_01638, AN0832, ANIA_00726, pepP
Mixed, incl. Creatinase/Aminopeptidase P/Spt16, N-terminal, and Peptidase M20A: ANIA_03918, ANIA_10986, ampp, ANIA_07201, ANIA_04810, cym1, ANIA_03020, ANIA_01638, AN0832, pepP
Peptidase M24B, X-Pro dipeptidase/aminopeptidase P, conserved site, and Aminopeptidase N-type: ampp, cym1, ANIA_01638, AN0832, pepP
tRNA (m1A) methyltransferase complex, and tRNA (guanine-N7-)-methyltransferase activity: TRM8, ANIA_08799, ANIA_08066, ANIA_03603, TRM82
Mixed, incl. Peptidase M35, deuterolysin, and Peptidase S8, subtilisin-related: ANIA_04282, ANIA_03583, alp1, ANIA_08445, ANIA_08312, AN7962, lap1, dpp4, micA, AN3393, dpp5
Peptidase M28 family, and Aminopeptidase N-type: ANIA_04282, ANIA_08445, lap1, dpp4, dpp5
Mixed, incl. Apoptosis, and Pepsin-like domain: ANIA_04422, ANIA_10673, bimB, ANIA_08044, dapB, kex1
Mixed, incl. Fes/CIP4, and EFC/F-BAR homology domain, and PEX5/PEX5L: ANIA_10540, ANIA_10545, ANIA_09079, ANIA_05677, ANIA_04318
Serine-type carboxypeptidase activity, and Peptidase family A1 domain: ANIA_10386, ANIA_02237, ANIA_09371, ANIA_08102, ANIA_07858, ANIA_07851, ANIA_07761, ANIA_06487, ANIA_05317, ANIA_03321, ANIA_02804
Serine-type carboxypeptidase activity, and Glycoside hydrolase 35, catalytic domain: ANIA_10386, ANIA_07851, ANIA_07761, ANIA_05317, ANIA_03321, ANIA_02804
Arachidonic acid metabolism, and Phosphatidylserine decarboxylase activity: ANIA_10793, ANIA_07989, ANIA_03983, ANIA_05763, ANIA_10207, ANIA_00441, ANIA_08911, ANIA_07385, ANIA_06418, ANIA_06417, ANIA_05845, ANIA_05051, ANIA_04817, ANIA_04359, ANIA_04103, ANIA_03398, ANIA_02586, ANIA_00489, ANIA_00332
Mixed, incl. Phosphatidylserine decarboxylase activity, and Phospholipase D, eukaryotic type: ANIA_10793, ANIA_07989, ANIA_05763, ANIA_08911, ANIA_07385, ANIA_06417, ANIA_04817, ANIA_04103, ANIA_03398, ANIA_02586
Phosphatidylserine decarboxylase activity, and Phospholipase D, eukaryotic type: ANIA_10793, ANIA_07989, ANIA_07385, ANIA_03398, ANIA_02586
Zinc finger, SWIM-type, and Zinc finger, RING-type: ANIA_03983, ANIA_00441, ANIA_05845, ANIA_05051, ANIA_04359
Mixed, incl. Ferric-chelate reductase activity, and TAP-like protein: ANIA_06009, aim24, ANIA_10571, ANIA_05027, ANIA_11121, ANIA_10589, ANIA_11003, ANIA_11002, ANIA_10893, ANIA_10646, ANIA_03208, ANIA_09023, ANIA_10259, ANIA_01144, ANIA_07662, ANIA_05457, ANIA_09122, ANIA_09021, ANIA_08601, ANIA_08498, ANIA_08310, ANIA_08171, ANIA_08098, ANIA_07981, ANIA_07933, ANIA_07797, ANIA_07774, ANIA_07773, ANIA_07518, ANIA_07330, ANIA_06953, ANIA_06400, ANIA_06047, ANIA_06046, ANIA_05659, ANIA_05429, ANIA_05168, ANIA_04726, ANIA_04619, ANIA_02353, ANIA_02195, ANIA_01725, ANIA_00508
Mixed, incl. Ferric-chelate reductase activity, and TAP-like protein: ANIA_06009, aim24, ANIA_10571, ANIA_11121, ANIA_10589, ANIA_10893, ANIA_10646, ANIA_03208, ANIA_09023, ANIA_10259, ANIA_01144, ANIA_07662, ANIA_05457, ANIA_09021, ANIA_08601, ANIA_08498, ANIA_08310, ANIA_08171, ANIA_07981, ANIA_07774, ANIA_07773, ANIA_07518, ANIA_07330, ANIA_06953, ANIA_06400, ANIA_06047, ANIA_06046, ANIA_05429, ANIA_04619, ANIA_00508
Mixed, incl. Copper ion import, and LCCL domain: ANIA_06009, ANIA_10571, ANIA_10589, ANIA_10893, ANIA_03208, ANIA_09023, ANIA_07662, ANIA_09021, ANIA_08601, ANIA_08171, ANIA_07981, ANIA_07518, ANIA_07330, ANIA_06953, ANIA_06400, ANIA_06047, ANIA_06046, ANIA_00508
Copper ion import, and LCCL domain: ANIA_06009, ANIA_10589, ANIA_10893, ANIA_03208, ANIA_07662, ANIA_08601, ANIA_08171, ANIA_07518, ANIA_07330, ANIA_06400, ANIA_06047, ANIA_06046, ANIA_00508
Copper ion import, and Zinc finger C2H2-type: ANIA_07662, ANIA_08601, ANIA_07330, ANIA_06400, ANIA_00508
FAD-binding 8, and NADPH-dependent FMN reductase: ANIA_10571, ANIA_09023, ANIA_09021, ANIA_07981, ANIA_06953
TAP-like protein, and Gamma carboxylation, hypusine formation and arylsulfatase activation: ANIA_10646, ANIA_10259, ANIA_01144, ANIA_08498, ANIA_05429
Mixed, incl. Domain of unknown function DUF2235, and Malic acid transport protein: ANIA_05027, ANIA_11003, ANIA_11002, ANIA_09122, ANIA_08098, ANIA_07933, ANIA_07797, ANIA_05659, ANIA_05168, ANIA_04726, ANIA_02353, ANIA_02195, ANIA_01725
Mixed, incl. Domain of unknown function DUF2235, and Methyltransferase domain: ANIA_05027, ANIA_08098, ANIA_07933, ANIA_04726, ANIA_02353, ANIA_01725
Mixed, incl. Multifunctional anion exchangers, and Mitochondrial carrier protein: ANIA_10823, ANIA_10792, ANIA_10864, ANIA_03665, ANIA_11046, ANIA_10609, ANIA_10875, ANIA_10899, ANIA_05110, ANIA_10652, ANIA_05185, ANIA_10399, ANIA_11176, ANIA_10018, ANIA_10123, ANIA_01269, ANIA_09347, ANIA_08752, ANIA_07988, ANIA_06254, ANIA_05580, ANIA_05197, ANIA_04983, ANIA_04889, ANIA_04426, ANIA_04387, ANIA_04122, ANIA_04078, ANIA_03763, ANIA_03375, ANIA_03276, ANIA_03157, ANIA_02874, ANIA_02856, ANIA_02730, ANIA_02594, ANIA_02388, ANIA_02371, ANIA_02073, ANIA_01917, ANIA_01909, ANIA_00867, ANIA_00753, ANIA_00059
Mixed, incl. Multifunctional anion exchangers, and Regulator of chromosome condensation, RCC1: ANIA_10792, ANIA_10864, ANIA_03665, ANIA_11046, ANIA_10609, ANIA_10875, ANIA_10899, ANIA_10652, ANIA_05185, ANIA_10399, ANIA_11176, ANIA_10123, ANIA_09347, ANIA_08752, ANIA_06254, ANIA_05580, ANIA_05197, ANIA_04983, ANIA_04426, ANIA_04122, ANIA_04078, ANIA_03763, ANIA_03375, ANIA_03276, ANIA_03157, ANIA_02874, ANIA_02730, ANIA_02371, ANIA_02073, ANIA_01909, ANIA_00867, ANIA_00753, ANIA_00059
